Tricarboxylic acid cycle in Candidatus Chlamydia sanziniae

Class: Carbohydrate metabolism. Proteins placed by automatic annotation (unreviewed entries).

Sub-pathway: (S)-malate from fumarate
Step 1 of 1: fumarate hydratase (EC 4.2.1.2). Genes: fumC (Cs308_0635, A0A1A9HVE9)
  (S)-malate = fumarate + H2O [RHEA:12460]

Sub-pathway: succinate from succinyl-CoA (ligase route)
Step 1 of 1: succinate--CoA ligase (ADP-forming) (EC 6.2.1.5); succinate--CoA ligase (GDP-forming) (EC 6.2.1.4). Genes: sucD (Cs308_0597, A0A1A9HVP2), sucC (Cs308_0596, A0A1A9HXW6)
  succinate + ATP + CoA = succinyl-CoA + ADP + phosphate [RHEA:17661]
  GTP + succinate + CoA = succinyl-CoA + GDP + phosphate [RHEA:22120]
